L-arginine biosynthesis in Pseudolysobacter antarcticus

Class: Amino-acid biosynthesis. Proteins placed by automatic annotation (unreviewed entries).

Sub-pathway: N(2)-acetyl-L-ornithine from L-glutamate
Step 2 of 4: acetylglutamate kinase (EC 2.7.2.8). Genes: ELE36_07730 (A0A411HIP0)
  N-acetyl-L-glutamate + ATP = N-acetyl-L-glutamyl 5-phosphate + ADP [RHEA:14629]
Step 3 of 4: N-acetyl-gamma-glutamyl-phosphate reductase (EC 1.2.1.38). Genes: argC (ELE36_07735, A0A411HIF5)
  N-acetyl-L-glutamate 5-semialdehyde + phosphate + NADP(+) = N-acetyl-L-glutamyl 5-phosphate + NADPH + H(+) [RHEA:21588]
Step 4 of 4: acetylornithine transaminase (EC 2.6.1.11). Genes: argD (ELE36_01955, A0A411HFI0)
  N(2)-acetyl-L-ornithine + 2-oxoglutarate = N-acetyl-L-glutamate 5-semialdehyde + L-glutamate [RHEA:18049]

Sub-pathway: carbamoyl phosphate from bicarbonate
Step 1 of 1: carbamoyl-phosphate synthase (glutamine-hydrolyzing) (EC 6.3.5.5). Genes: carA (ELE36_09100, A0A411HJ22)
  hydrogencarbonate + L-glutamine + 2 ATP + H2O = carbamoyl phosphate + L-glutamate + 2 ADP + phosphate + 2 H(+) [RHEA:18633]
  L-glutamine + H2O = L-glutamate + NH4(+) [RHEA:15889]
Step 1 of 1: carbamoyl-phosphate synthase (glutamine-hydrolyzing) (EC 6.3.5.5); carbamoyl-phosphate synthase (ammonia) (EC 6.3.4.16). Genes: carB (ELE36_09110, A0A411HJE3)
  hydrogencarbonate + L-glutamine + 2 ATP + H2O = carbamoyl phosphate + L-glutamate + 2 ADP + phosphate + 2 H(+) [RHEA:18633]
  hydrogencarbonate + NH4(+) + 2 ATP = carbamoyl phosphate + 2 ADP + phosphate + 2 H(+) [RHEA:18029]

Sub-pathway: L-arginine from L-ornithine and carbamoyl phosphate
Step 3 of 3: argininosuccinate lyase (EC 4.3.2.1). Genes: argH (ELE36_07740, A0A411HI99)
  2-(N(omega)-L-arginino)succinate = fumarate + L-arginine [RHEA:24020]

Not placed at a step:
Member: N-acetylornithine carbamoyltransferase (EC 2.1.3.9). Genes: argF' (ELE36_07715, A0A411HIN2)
  N(2)-acetyl-L-ornithine + carbamoyl phosphate = N(2)-acetyl-L-citrulline + phosphate + H(+) [RHEA:18609]
Member. Genes: argE' (ELE36_07725, A0A411HIA5)
  N(2)-acetyl-L-citrulline + H2O = L-citrulline + acetate [RHEA:61092]
Other members. Genes: ELE36_07720 (A0A411HIC4)
